Vesicle trafficking > post-Golgi trafficking > target membrane fusion > membrane fusion complexes > Qb-type SNARE components > Sec20-group component
Magnolia biondii, MapMan bin assignment (PLAZA 5.0)

Identifier: 22.3.5.1.2.5
Parent bin: Vesicle trafficking > post-Golgi trafficking > target membrane fusion > membrane fusion complexes > Qb-type SNARE components

Genes assigned to this bin (1):
- MBI10_g16811_MAGBIO
